EMBL GEMs Chryseolinea serpens DSM 24574: Fatty Acid Degradation
Organism: Chryseolinea serpens DSM 24574
3 reactions and 4 genes.
The model file names no subsystems; reactions are grouped by the subsystem or pathway that their identifiers have in BiGG, VMH, KEGG or MetaCyc, so a group may be only a fragment of its pathway.

- Crotonoyl-CoA + H+ + NADH → Butanoyl-CoA + NAD+ in the cytosol. Acyl-CoA dehydrogenase (butanoyl-CoA) (EC 1.3.99.2), encoded by WP_073142961.1 or WP_073143101.1 or WP_073143460.1.
- H+ + Trans-Hex-2-enoyl-CoA + NADH → Hexanoyl-CoA (n-C6:0CoA) + NAD+ in the cytosol. Acyl-CoA dehydrogenase (hexanoyl-CoA) (EC 1.3.1.44), encoded by WP_073142961.1 or WP_073143460.1.
- ATP + CoA + Tetradecanoate (n-C14:0) → AMP + Diphosphate + Tetradecanoyl-CoA (n-C14:0CoA) in the cytosol. Fatty acid  CoA ligase  tetradecanoate, encoded by WP_073135994.1.